One subsystem of EMBL GEMs Mycobacterium sinense E1572, a genome-scale metabolic model of Mycobacterium sinense E1572: 19 reactions and 18 genes.
The model file names no subsystems; reactions are grouped by the subsystem or pathway that their identifiers have in BiGG, VMH, KEGG or MetaCyc, so a group may be only a fragment of its pathway.

reaction | equation | compartment | EC | gene rule | PMID
3-deoxy-D-arabino-heptulosonate 7-phosphate synthetase | D-Erythrose 4-phosphate + H2O + Phosphoenolpyruvate -> 2-Dehydro-3-deoxy-D-arabino-heptonate 7-phosphate + Phosphate | cytosol | 2.5.1.54 | WP_064924161.1 | -
3-dehydroquinate synthase | 2-Dehydro-3-deoxy-D-arabino-heptonate 7-phosphate -> 3-Dehydroquinate + Phosphate | cytosol | 4.2.3.4 | WP_064921338.1 | -
3-dehydroquinate dehydratase, irreversible | 3-Dehydroquinate -> 3-Dehydroshikimate + H2O | cytosol | 4.2.1.10 | WP_064921325.1 | -
Shikimate dehydrogenase | 3-Dehydroshikimate + H+ + Nicotinamide adenine dinucleotide phosphate - reduced <-> Nicotinamide adenine dinucleotide phosphate + Shikimate | cytosol | 1.1.1.282 | WP_064921329.1 | -
Shikimate kinase | ATP + Shikimate -> ADP + H+ + Shikimate 5-phosphate | cytosol | 2.7.1.71 | WP_064921326.1 | -
3-phosphoshikimate 1-carboxyvinyltransferase | Phosphoenolpyruvate + Shikimate 5-phosphate <-> 5-O-(1-Carboxyvinyl)-3-phosphoshikimate + Phosphate | cytosol | 2.5.1.19 | WP_064921670.1 | -
Chorismate synthase | 5-O-(1-Carboxyvinyl)-3-phosphoshikimate -> Chorismate + Phosphate | cytosol | 4.2.3.5 | WP_064921339.1 | -
Anthranilate synthase | Chorismate + L-Glutamine -> Anthranilate + L-Glutamate + H+ + Pyruvate | cytosol | 4.1.3.27 | WP_064920695.1 or WP_064923981.1 | -
Anthranilate phosphoribosyltransferase | Anthranilate + 5-Phospho-alpha-D-ribose 1-diphosphate -> Diphosphate + N-(5-Phospho-D-ribosyl)anthranilate | cytosol | 2.4.2.18 | WP_082952781.1 | -
Phosphoribosylanthranilate isomerase (irreversible) | N-(5-Phospho-D-ribosyl)anthranilate -> 1-(2-Carboxyphenylamino)-1-deoxy-D-ribulose 5-phosphate | cytosol | 5.3.1.24 | WP_064920729.1 | -
Indole-3-glycerol-phosphate synthase | 1-(2-Carboxyphenylamino)-1-deoxy-D-ribulose 5-phosphate + H+ -> C'-(3-Indolyl)-glycerol 3-phosphate + CO2 + H2O | cytosol | 4.1.1.48 | WP_064920693.1 | -
Tryptophan synthase (indoleglycerol phosphate) | C'-(3-Indolyl)-glycerol 3-phosphate + L-Serine -> Glyceraldehyde 3-phosphate + H2O + L-Tryptophan | cytosol | 4.2.1.20 | WP_064920691.1 and WP_064920692.1 | -
Tryptophan synthase (indoleglycerol phosphate) | C'-(3-Indolyl)-glycerol 3-phosphate -> Glyceraldehyde 3-phosphate + Indole | cytosol | 4.2.1.20 | WP_064920691.1 and WP_064920692.1 | -
Tryptophan synthase (indole) | Indole + L-Serine -> H2O + L-Tryptophan | cytosol | 4.2.1.20 | WP_064920691.1 and WP_064920692.1 | -
Phenylalanine transaminase | 2-Oxoglutarate + L-Phenylalanine <-> L-Glutamate + Phenylpyruvate | cytosol | 2.6.1.9 | WP_064922455.1 | -
Tyrosine transaminase | 2-Oxoglutarate + L-Tyrosine <-> 3-(4-Hydroxyphenyl)pyruvate + L-Glutamate | cytosol | 2.6.1.1, 2.6.1.5, 2.6.1.57 | WP_064922455.1 | -
Chorismate mutase | Chorismate -> Prephenate | cytosol | 5.4.99.5 | WP_064921471.1 | -
Prephenate dehydrogenase | Nicotinamide adenine dinucleotide + Prephenate -> 3-(4-Hydroxyphenyl)pyruvate + CO2 + Nicotinamide adenine dinucleotide - reduced | cytosol | 1.3.1.12 | WP_064919912.1 | -
Prephenate dehydratase | H+ + Prephenate -> CO2 + H2O + Phenylpyruvate | cytosol | 4.2.1.91 | WP_064923688.1 | -

Subsystem: Tyrosine, Tryptophan, and Phenylalanine Metabolism